Organism: Shewanella canadensis. Proteins placed by automatic annotation (unreviewed entries).

Sub-pathway: GMP from XMP (L-Gln route)
Step 1 of 1: GMP synthase (glutamine-hydrolyzing) (EC 6.3.5.2). Genes: guaA (EKG38_10280, A0A3S0IPV6)
  XMP + L-glutamine + ATP + H2O = GMP + L-glutamate + AMP + diphosphate + 2 H(+) [RHEA:11680]

Pathway: GMP biosynthesis (purine metabolism) in Shewanella canadensis.
